1,4-dihydroxy-2-naphthoate biosynthesis in Actinobacillus delphinicola

Class: Quinol/quinone metabolism. Proteins placed by automatic annotation (unreviewed entries).

Sub-pathway: 1,4-dihydroxy-2-naphthoate from chorismate
Step 1 of 7: isochorismate synthase (EC 5.4.4.2). Genes: menF (NCTC12871_01277, A0A448TV37)
  chorismate = isochorismate [RHEA:18985]
Step 2 of 7: 2-succinyl-5-enolpyruvyl-6-hydroxy-3-cyclohexene-1-carboxylic-acid synthase (EC 2.2.1.9). Genes: menD (NCTC12871_01278, A0A448TV35)
  isochorismate + 2-oxoglutarate + H(+) = 5-enolpyruvoyl-6-hydroxy-2-succinyl-cyclohex-3-ene-1-carboxylate + CO2 [RHEA:25593]
Step 3 of 7: 2-succinyl-6-hydroxy-2,4-cyclohexadiene-1-carboxylate synthase (EC 4.2.99.20). Genes: menH (NCTC12871_00402, A0A448TT59)
  5-enolpyruvoyl-6-hydroxy-2-succinyl-cyclohex-3-ene-1-carboxylate = (1R,6R)-6-hydroxy-2-succinyl-cyclohexa-2,4-diene-1-carboxylate + pyruvate [RHEA:25597]
Step 4 of 7: o-succinylbenzoate synthase (EC 4.2.1.113). Genes: menC (NCTC12871_01438, A0A448TVJ4)
  (1R,6R)-6-hydroxy-2-succinyl-cyclohexa-2,4-diene-1-carboxylate = 2-succinylbenzoate + H2O [RHEA:10196]
Step 6 of 7: 1,4-dihydroxy-2-naphthoyl-CoA synthase (EC 4.1.3.36). Genes: menB (NCTC12871_01436, A0A448TVJ0)
  2-succinylbenzoyl-CoA + H(+) = 1,4-dihydroxy-2-naphthoyl-CoA + H2O [RHEA:26562]
